# Galactose metabolism - Salinigranum rubrum
KEGG pathway srub00052
Organism: Salinigranum rubrum (Prokaryotes > Archaea > Methanobacteriota > Salinigranum)
The steps and any description are KEGG's general ones. This genome's genes are matched to them by orthology.
Class: Metabolism > Carbohydrate metabolism

[Galactose degradation, Leloir pathway, galactose => alpha-D-glucose-1P (module M00632, partly present)]
1. D-Galactose => alpha-D-Galactose. Reaction R10619. No gene is listed for this step.
2. alpha-D-Galactose => alpha-D-Galactose 1-phosphate. ATP + alpha-D-Galactose <=> ADP + alpha-D-Galactose 1-phosphate (R01092, EC 2.7.1.6). Catalysed by galactokinase: galK (C2R22_09080).
3. alpha-D-Galactose 1-phosphate + UDP-glucose <=> UDP-alpha-D-galactose + D-Glucose 1-phosphate. Reaction R00955. No gene is listed for this step.
4. UDP-alpha-D-galactose <=> UDP-glucose. UDP-glucose <=> UDP-alpha-D-galactose (R00291, EC 5.1.3.2). Catalysed by UDP-glucose 4-epimerase: C2R22_07465, C2R22_09295, C2R22_14550, C2R22_14660, C2R22_15495, C2R22_09250.

[Further reactions]
  D-Galactonate => 2-Dehydro-3-deoxy-D-galactonate. D-Galactonate <=> 2-Dehydro-3-deoxy-D-galactonate + H2O (R03033, EC 4.2.1.140, 4.2.1.6). Catalysed by galactonate dehydratase: C2R22_00825; gluconate/galactonate dehydratase: C2R22_09090, C2R22_00660.
  alpha-D-Glucose <=> alpha-D-Glucose 6-phosphate. ATP + alpha-D-Glucose <=> ADP + alpha-D-Glucose 6-phosphate (R01786, EC 2.7.1.2). Catalysed by glucokinase: C2R22_01780.
  Sucrose => D-Glucose + D-Fructose. Sucrose + H2O <=> D-Fructose + D-Glucose (R00801, EC 3.2.1.10). Catalysed by oligo-1,6-glucosidase: C2R22_03170, C2R22_03185, C2R22_06615, C2R22_06620.
  D-Glucose 1-phosphate <=> alpha-D-Glucose 6-phosphate (R00959, EC 5.4.2.2). Catalysed by phosphomannomutase / phosphoglucomutase: glmM (C2R22_20720).
